D-Glutamine and D-glutamate metabolism in Paraclostridium tenue
Subsystem of 1737.6 (emmamglass/ProbioticsAndWomensHealth), a genome-scale metabolic model of Paraclostridium tenue. It holds 4 reactions and 5 genes.
The model file names no subsystems; reactions are grouped by the subsystem or pathway that their identifiers have in BiGG, VMH, KEGG or MetaCyc, so a group may be only a fragment of its pathway.
Gene identifiers with a prefix, such as psor:RSJ16_10400, appear to be sequence matches in KEGG and can belong to other species.

reaction | equation | compartment | EC | gene rule | PMID
D-Glutamine amidohydrolase | D-Glutamine + H2O => D-Glutamate + NH3 | cytosol | 3.5.1.2, 3.5.1.35, 3.5.1.38 | psor:RSJ16_10400 or psor:RSJ16_15965 | -
UDP-N-acetylmuramoyl-L-alanine:D-glutamate ligase(ADP-forming) | UDP-N-acetylmuramoyl-L-alanine + ATP + D-Glutamate => UDP-N-acetylmuramoyl-L-alanyl-D-glutamate + ADP + Phosphate + H+ | cytosol | 6.3.2.9 | psor:RSJ16_15015 | -
Glutamate Racemase | L-Glutamate <=> D-Glutamate | cytosol | 5.1.1.3 | psor:RSJ16_17175 | -
UDP-N-acetylmuramate:L-alanine ligase (ADP-forming) | ATP + L-Alanine + UDP-MurNAc => ADP + Phosphate + H+ + UDP-N-acetylmuramoyl-L-alanine | cytosol | 6.3.2.8 | psor:RSJ16_01210 | -